Pyridoxal 5'-phosphate biosynthesis in Aspergillus calidoustus

Class: Cofactor biosynthesis. Proteins placed by automatic annotation (unreviewed entries).

Member: pyridoxal 5'-phosphate synthase (glutamine hydrolyzing) (EC 4.3.3.6). Genes: ASPCAL05888 (A0A0U5FZ18)
  aldehydo-D-ribose 5-phosphate + D-glyceraldehyde 3-phosphate + L-glutamine = pyridoxal 5'-phosphate + L-glutamate + phosphate + 3 H2O + H(+) [RHEA:31507]
